A KEGG organism pathway
Organism: Mycobacterium seoulense (Prokaryotes > Bacteria > Actinomycetota > Mycobacterium)
Derived from the reference map by orthology, which does not show that the pathway is active here.

[Genes]
MSEO_50300: hypothetical protein [K01779; EC 5.1.1.13]

This pathway is Nonribosomal peptide structures - Mycobacterium seoulense.
KEGG pathway mseo01054
Class: Metabolism > Metabolism of terpenoids and polyketides
